Organism: Streptococcus uberis 0140J. Proteins placed by automatic annotation (unreviewed entries).

Sub-pathway: 5-amino-1-(5-phospho-D-ribosyl)imidazole-4-carboxylate from 5-amino-1-(5-phospho-D-ribosyl)imidazole (N5-CAIR route)
Step 1 of 2: 5-(carboxyamino)imidazole ribonucleotide synthase (EC 6.3.4.18). Genes: purK (SUB0055, B9DST7)
  5-amino-1-(5-phospho-beta-D-ribosyl)imidazole + hydrogencarbonate + ATP = 5-carboxyamino-1-(5-phospho-D-ribosyl)imidazole + ADP + phosphate + 2 H(+) [RHEA:19317]
Step 2 of 2: 5-(carboxyamino)imidazole ribonucleotide mutase (EC 5.4.99.18). Genes: purE (SUB0054, B9DST6)
  5-carboxyamino-1-(5-phospho-D-ribosyl)imidazole + H(+) = 5-amino-1-(5-phospho-D-ribosyl)imidazole-4-carboxylate [RHEA:13193]

Sub-pathway: 5-amino-1-(5-phospho-D-ribosyl)imidazole-4-carboxamide from 5-amino-1-(5-phospho-D-ribosyl)imidazole-4-carboxylate
Step 2 of 2: adenylosuccinate lyase (EC 4.3.2.2). Genes: purB (SUB0056, B9DST8)
  N(6)-(1,2-dicarboxyethyl)-AMP = fumarate + AMP [RHEA:16853]
  (2S)-2-[5-amino-1-(5-phospho-beta-D-ribosyl)imidazole-4-carboxamido]succinate = 5-amino-1-(5-phospho-beta-D-ribosyl)imidazole-4-carboxamide + fumarate [RHEA:23920]

Sub-pathway: N(1)-(5-phospho-D-ribosyl)glycinamide from 5-phospho-alpha-D-ribose 1-diphosphate
Step 1 of 2: amidophosphoribosyltransferase (EC 2.4.2.14). Genes: purF (SUB0027, B9DSR3)
  5-phospho-beta-D-ribosylamine + L-glutamate + diphosphate = 5-phospho-alpha-D-ribose 1-diphosphate + L-glutamine + H2O [RHEA:14905]
Step 2 of 2: phosphoribosylamine--glycine ligase (EC 6.3.4.13). Genes: purD (SUB0053, B9DST5)
  5-phospho-beta-D-ribosylamine + glycine + ATP = N(1)-(5-phospho-beta-D-ribosyl)glycinamide + ADP + phosphate + H(+) [RHEA:17453]

Sub-pathway: N(2)-formyl-N(1)-(5-phospho-D-ribosyl)glycinamide from N(1)-(5-phospho-D-ribosyl)glycinamide (10-formyl THF route)
Step 1 of 1: phosphoribosylglycinamide formyltransferase 1 (EC 2.1.2.2). Genes: purN (SUB0029, B9DSR5)
  N(1)-(5-phospho-beta-D-ribosyl)glycinamide + (6R)-10-formyltetrahydrofolate = N(2)-formyl-N(1)-(5-phospho-beta-D-ribosyl)glycinamide + (6S)-5,6,7,8-tetrahydrofolate + H(+) [RHEA:15053]

Pathway: IMP biosynthesis via de novo pathway (purine metabolism) in Streptococcus uberis 0140J.
